Organism: Emticicia agri. Proteins placed by automatic annotation (unreviewed entries).

Sub-pathway: L-glutamate 5-semialdehyde from L-glutamate
Step 2 of 2: glutamate-5-semialdehyde dehydrogenase (EC 1.2.1.41). Genes: proA (EWM59_00700, A0A4Q5M5G9)
  L-glutamate 5-semialdehyde + phosphate + NADP(+) = L-glutamyl 5-phosphate + NADPH + H(+) [RHEA:19541]

Sub-pathway: L-proline from L-glutamate 5-semialdehyde
Step 1 of 1: pyrroline-5-carboxylate reductase (EC 1.5.1.2). Genes: proC (EWM59_26250, A0A4Q5LSS5)
  L-proline + NADP(+) = (S)-1-pyrroline-5-carboxylate + NADPH + 2 H(+) [RHEA:14109]
  L-proline + NAD(+) = (S)-1-pyrroline-5-carboxylate + NADH + 2 H(+) [RHEA:14105]

Not placed at a step:
Other members. Genes: rocD (EWM59_08665, A0A4V1ZDF3)

Pathway: L-proline biosynthesis (amino-acid biosynthesis) in Emticicia agri.
